A KEGG organism pathway
Organism: Bartonella sp. 1-1C (Prokaryotes > Bacteria > Alphaproteobacteria > Bartonella)
Genes are placed on KEGG's reference pathway by orthology. The organism may not use every step.

Reactions:
  D-Glucose 1-phosphate <=> UDP-glucose. UTP + D-Glucose 1-phosphate <=> Diphosphate + UDP-glucose (R00289, EC 2.7.7.9). Catalysed by UTP--glucose-1-phosphate uridylyltransferase: B11Cv2_001930.
  D-Glucose 1-phosphate <=> alpha-D-Glucose 6-phosphate (R00959, EC 5.4.2.2). Catalysed by phosphoglucomutase: B11Cv2_010860.

The pathway described above: Galactose metabolism - Bartonella sp. 1-1C
KEGG pathway baro00052
Class: Metabolism > Carbohydrate metabolism
